(R)-mevalonate degradation in Hyalangium minutum

Class: Metabolic intermediate metabolism. Proteins placed by automatic annotation (unreviewed entries).

Sub-pathway: (S)-3-hydroxy-3-methylglutaryl-CoA from (R)-mevalonate
Step 1 of 1: hydroxymethylglutaryl-CoA reductase (EC 1.1.1.88). Genes: DB31_8604 (A0A085WHT8), DB31_3412 (A0A085WUB9)
  (R)-mevalonate + 2 NAD(+) + CoA = (3S)-3-hydroxy-3-methylglutaryl-CoA + 2 NADH + 2 H(+) [RHEA:14833]
